Purine metabolism - Methylocapsa sp. D3K7
KEGG pathway medk00230
Organism: Methylocapsa sp. D3K7 (Prokaryotes > Bacteria > Alphaproteobacteria > Methylocapsa)
Projected from a reference pathway through KEGG orthologs, so not all of it need apply to this organism.
Class: Metabolism > Nucleotide metabolism

[De novo purine biosynthesis, PRPP + glutamine => IMP (module M00048, complete in this genome)]
1. 5-Phospho-alpha-D-ribose 1-diphosphate + L-Glutamine => 5-Phosphoribosylamine. 5-Phosphoribosylamine + Diphosphate + L-Glutamate <=> L-Glutamine + 5-Phospho-alpha-D-ribose 1-diphosphate + H2O (R01072, EC 2.4.2.14). Catalysed by amidophosphoribosyltransferase: purF (QEV83_06700).
2. 5-Phosphoribosylamine => 5'-Phosphoribosylglycinamide. ATP + 5-Phosphoribosylamine + Glycine <=> ADP + Orthophosphate + 5'-Phosphoribosylglycinamide (R04144, EC 6.3.4.13). Catalysed by phosphoribosylamine---glycine ligase: purD (QEV83_18505).
3. 5'-Phosphoribosylglycinamide => 5'-Phosphoribosyl-N-formylglycinamide. 10-Formyltetrahydrofolate + 5'-Phosphoribosylglycinamide <=> Tetrahydrofolate + 5'-Phosphoribosyl-N-formylglycinamide (R04325, EC 2.1.2.2). Catalysed by phosphoribosylglycinamide formyltransferase 1: purN (QEV83_17515).
4. 5'-Phosphoribosyl-N-formylglycinamide => 2-(Formamido)-N1-(5'-phosphoribosyl)acetamidine. ATP + 5'-Phosphoribosyl-N-formylglycinamide + L-Glutamine + H2O <=> ADP + Orthophosphate + 2-(Formamido)-N1-(5'-phosphoribosyl)acetamidine + L-Glutamate (R04463, EC 6.3.5.3). Catalysed by phosphoribosylformylglycinamidine synthase subunit PurS: purS (QEV83_13730); phosphoribosylformylglycinamidine synthase subunit PurQ / glutaminase: purQ (QEV83_13725); phosphoribosylformylglycinamidine synthase subunit PurL: purL (QEV83_13720).
5. 2-(Formamido)-N1-(5'-phosphoribosyl)acetamidine => Aminoimidazole ribotide. ATP + 2-(Formamido)-N1-(5'-phosphoribosyl)acetamidine <=> ADP + Orthophosphate + Aminoimidazole ribotide (R04208, EC 6.3.3.1). Catalysed by phosphoribosylformylglycinamidine cyclo-ligase: purM (QEV83_17510).
6. Aminoimidazole ribotide => 5-Carboxyamino-1-(5-phospho-D-ribosyl)imidazole. ATP + Aminoimidazole ribotide + HCO3- <=> ADP + Orthophosphate + 5-Carboxyamino-1-(5-phospho-D-ribosyl)imidazole (R07404, EC 6.3.4.18). Catalysed by 5-(carboxyamino)imidazole ribonucleotide synthase: QEV83_05000.
7. 5-Carboxyamino-1-(5-phospho-D-ribosyl)imidazole <=> 1-(5-Phospho-D-ribosyl)-5-amino-4-imidazolecarboxylate (R07405, EC 5.4.99.18). Catalysed by 5-(carboxyamino)imidazole ribonucleotide mutase: purE (QEV83_04995).
8. 1-(5-Phospho-D-ribosyl)-5-amino-4-imidazolecarboxylate <=> 1-(5'-Phosphoribosyl)-5-amino-4-(N-succinocarboxamide)-imidazole. ATP + 1-(5-Phospho-D-ribosyl)-5-amino-4-imidazolecarboxylate + L-Aspartate <=> ADP + Orthophosphate + 1-(5'-Phosphoribosyl)-5-amino-4-(N-succinocarboxamide)-imidazole (R04591, EC 6.3.2.6). Catalysed by phosphoribosylaminoimidazole-succinocarboxamide synthase: QEV83_13740.
9. 1-(5'-Phosphoribosyl)-5-amino-4-(N-succinocarboxamide)-imidazole <=> 1-(5'-Phosphoribosyl)-5-amino-4-imidazolecarboxamide. 1-(5'-Phosphoribosyl)-5-amino-4-(N-succinocarboxamide)-imidazole <=> Fumarate + 1-(5'-Phosphoribosyl)-5-amino-4-imidazolecarboxamide (R04559, EC 4.3.2.2). Catalysed by adenylosuccinate lyase: purB (QEV83_12860).
10. 1-(5'-Phosphoribosyl)-5-amino-4-imidazolecarboxamide => 1-(5'-Phosphoribosyl)-5-formamido-4-imidazolecarboxamide. 10-Formyltetrahydrofolate + 1-(5'-Phosphoribosyl)-5-amino-4-imidazolecarboxamide <=> Tetrahydrofolate + 1-(5'-Phosphoribosyl)-5-formamido-4-imidazolecarboxamide (R04560, EC 2.1.2.3). Catalysed by phosphoribosylaminoimidazolecarboxamide formyltransferase / IMP cyclohydrolase: purH (QEV83_16315).
11. 1-(5'-Phosphoribosyl)-5-formamido-4-imidazolecarboxamide <=> IMP. IMP + H2O <=> 1-(5'-Phosphoribosyl)-5-formamido-4-imidazolecarboxamide (R01127, EC 3.5.4.10). Catalysed by phosphoribosylaminoimidazolecarboxamide formyltransferase / IMP cyclohydrolase: purH.

[Guanine ribonucleotide biosynthesis, IMP => GDP,GTP (module M00050, complete in this genome)]
1. IMP => Xanthosine 5'-phosphate. IMP + NAD+ + H2O <=> Xanthosine 5'-phosphate + NADH + H+ (R01130, EC 1.1.1.205). Catalysed by IMP dehydrogenase: guaB (QEV83_16740).
2. Xanthosine 5'-phosphate => GMP. ATP + Xanthosine 5'-phosphate + Ammonia <=> AMP + Diphosphate + GMP (R01230, EC 6.3.5.2). Catalysed by GMP synthase (glutamine-hydrolysing): guaA (QEV83_00145), QEV83_11640, QEV83_18915. Alternatively: ATP + Xanthosine 5'-phosphate + L-Glutamine + H2O <=> AMP + Diphosphate + GMP + L-Glutamate (R01231, EC 6.3.5.2). Catalysed by GMP synthase (glutamine-hydrolysing): guaA, QEV83_11640, QEV83_18915.
3. GMP <=> GDP. ATP + GMP <=> ADP + GDP (R00332, EC 2.7.4.8). Catalysed by guanylate kinase: gmk (QEV83_11590).
4. GDP <=> GTP. ATP + GDP <=> ADP + GTP (R00330, EC 2.7.4.6). Catalysed by nucleoside-diphosphate kinase: ndk (QEV83_17520).

[Adenine ribonucleotide biosynthesis, IMP => ADP,ATP (module M00049, complete in this genome)]
1. IMP => N6-(1,2-Dicarboxyethyl)-AMP. GTP + IMP + L-Aspartate <=> GDP + Orthophosphate + N6-(1,2-Dicarboxyethyl)-AMP (R01135, EC 6.3.4.4). Catalysed by adenylosuccinate synthase: QEV83_06530.
2. N6-(1,2-Dicarboxyethyl)-AMP => AMP. N6-(1,2-Dicarboxyethyl)-AMP <=> Fumarate + AMP (R01083, EC 4.3.2.2). Catalysed by adenylosuccinate lyase: purB.
3. AMP <=> ADP. ATP + AMP <=> 2 ADP (R00127, EC 2.7.4.3). Catalysed by adenylate kinase: QEV83_06515.
4. ADP <=> ATP. ATP + NDP <=> ADP + Nucleoside triphosphate (R00331, EC 2.7.4.6). Catalysed by nucleoside-diphosphate kinase: ndk.

[Deoxyribonucleotide biosynthesis, ADP/GDP/CDP/UDP => dATP/dGTP/dCTP/dUTP (module M00053, partly present)]
1. ADP => dADP. dADP + Thioredoxin disulfide + H2O <=> Thioredoxin + ADP (R02017, EC 1.17.4.1). Catalysed by ribonucleoside-diphosphate reductase alpha chain: QEV83_13195.
2. dADP <=> dATP. ATP + dADP <=> ADP + dATP (R01137, EC 2.7.4.6). Catalysed by nucleoside-diphosphate kinase: ndk.
3. New starting compound: GDP => dGDP. dGDP + Thioredoxin disulfide + H2O <=> GDP + Thioredoxin (R02019, EC 1.17.4.1). Catalysed by ribonucleoside-diphosphate reductase alpha chain: QEV83_13195.
4. dGDP <=> dGTP. ATP + dGDP <=> ADP + dGTP (R01857, EC 2.7.4.6). Catalysed by nucleoside-diphosphate kinase: ndk.
5. New starting compound: CDP => dCDP. dCDP + Thioredoxin disulfide + H2O <=> Thioredoxin + CDP (R02024, EC 1.17.4.1). Catalysed by ribonucleoside-diphosphate reductase alpha chain: QEV83_13195.
6. dCDP => dCTP. ATP + dCDP <=> ADP + dCTP (R02326, EC 2.7.4.6). Catalysed by nucleoside-diphosphate kinase: ndk.
7. New starting compound: UDP => dUDP. dUDP + Thioredoxin disulfide + H2O <=> Thioredoxin + UDP (R02018, EC 1.17.4.1). Catalysed by ribonucleoside-diphosphate reductase alpha chain: QEV83_13195.
8. dUDP => dUTP. ATP + dUDP <=> ADP + dUTP (R02331, EC 2.7.4.6). Catalysed by nucleoside-diphosphate kinase: ndk.

[Adenine ribonucleotide degradation, AMP => Urate (module M00958, partly present)]
1. AMP => IMP. Reaction R00181. No gene is listed for this step.
2. IMP => Inosine. IMP + H2O <=> Inosine + Orthophosphate (R01126, EC 3.1.3.5). Catalysed by 5'-nucleotidase: QEV83_06225; 5'/3'-nucleotidase: surE (QEV83_16660).
3. From the substrate of step 1: AMP => Adenosine. AMP + H2O <=> Adenosine + Orthophosphate (R00183, EC 3.1.3.5). Catalysed by 5'-nucleotidase: QEV83_06225; 5'/3'-nucleotidase: surE.
4. Adenosine => Inosine. Adenosine + H2O <=> Inosine + Ammonia (R01560, EC 3.5.4.4). Catalysed by purine-nucleoside/S-methyl-5'-thioadenosine phosphorylase / adenosine deaminase: pgeF (QEV83_15065).
5. Inosine <=> Hypoxanthine. Inosine + Orthophosphate <=> Hypoxanthine + alpha-D-Ribose 1-phosphate (R01863, EC 2.4.2.1). Catalysed by purine-nucleoside/S-methyl-5'-thioadenosine phosphorylase / adenosine deaminase: pgeF.
6. Hypoxanthine => Xanthine. Reaction R01768 or R01769. No gene is listed for this step.
7. Xanthine => Urate. Reaction R02103 or R02107. No gene is listed for this step.

[Guanine ribonucleotide degradation, GMP => Urate (module M00959, partly present)]
1. GMP => Guanosine. GMP + H2O <=> Guanosine + Orthophosphate (R01227, EC 3.1.3.5). Catalysed by 5'-nucleotidase: QEV83_06225; 5'/3'-nucleotidase: surE.
2. Guanosine <=> Guanine. Guanosine + Orthophosphate <=> Guanine + alpha-D-Ribose 1-phosphate (R02147, EC 2.4.2.1). Catalysed by purine-nucleoside/S-methyl-5'-thioadenosine phosphorylase / adenosine deaminase: pgeF.
3. Guanine => Xanthine. Guanine + H2O <=> Xanthine + Ammonia (R01676, EC 3.5.4.3). Catalysed by guanine deaminase: QEV83_04625.
4. Xanthine => Urate. Reaction R02103 or R02107. No gene is listed for this step.

[Further reactions]
- D-Ribose 5-phosphate => 5-Phospho-alpha-D-ribose 1-diphosphate. ATP + D-Ribose 5-phosphate <=> AMP + 5-Phospho-alpha-D-ribose 1-diphosphate (R01049, EC 2.7.6.1). Catalysed by ribose-phosphate pyrophosphokinase: QEV83_17590.
- 1-(5'-Phosphoribosyl)-5-amino-4-imidazolecarboxamide <=> 5-Amino-4-imidazolecarboxyamide. 1-(5'-Phosphoribosyl)-5-amino-4-imidazolecarboxamide + Diphosphate <=> 5-Amino-4-imidazolecarboxyamide + 5-Phospho-alpha-D-ribose 1-diphosphate (R04378, EC 2.4.2.7). Catalysed by adenine phosphoribosyltransferase: QEV83_11910.
- dAMP <=> dADP. ATP + dAMP <=> ADP + dADP (R01547, EC 2.7.4.3). Catalysed by adenylate kinase: QEV83_06515.
- dAMP <=> Deoxyadenosine. dAMP + H2O <=> Deoxyadenosine + Orthophosphate (R02088, EC 3.1.3.5, 3.1.3.89). Catalysed by 5'-nucleotidase: QEV83_06225; 5'/3'-nucleotidase: surE; 5'-nucleotidase: QEV83_12820.
- AMP <=> Adenine. AMP + Diphosphate <=> Adenine + 5-Phospho-alpha-D-ribose 1-diphosphate (R00190, EC 2.4.2.7). Catalysed by adenine phosphoribosyltransferase: QEV83_11910.
- Adenosine <=> Adenine. Adenosine + Orthophosphate <=> Adenine + alpha-D-Ribose 1-phosphate (R01561, EC 2.4.2.1). Catalysed by purine-nucleoside/S-methyl-5'-thioadenosine phosphorylase / adenosine deaminase: pgeF.
- Xanthine => Xanthosine 5'-phosphate. Xanthosine 5'-phosphate + Diphosphate <=> Xanthine + 5-Phospho-alpha-D-ribose 1-diphosphate (R02142, EC 2.4.2.22). Catalysed by xanthine phosphoribosyltransferase: gpt (QEV83_01950).
- Xanthosine 5'-phosphate => Xanthosine. Xanthosine 5'-phosphate + H2O <=> Xanthosine + Orthophosphate (R02719, EC 3.1.3.5). Catalysed by 5'-nucleotidase: QEV83_06225; 5'/3'-nucleotidase: surE.
- ATP => AMP. ATP + H2O <=> AMP + Diphosphate (R00087, EC 3.6.1.9). Catalysed by nucleoside triphosphate diphosphatase: mazG (QEV83_00865).
- ATP => 3',5'-Cyclic AMP. ATP <=> 3',5'-Cyclic AMP + Diphosphate (R00089, EC 4.6.1.1). Catalysed by adenylate cyclase: QEV83_00355, QEV83_04805, QEV83_09015, QEV83_11860.
- Guanine => GMP. GMP + Diphosphate <=> Guanine + 5-Phospho-alpha-D-ribose 1-diphosphate (R01229, EC 2.4.2.22). Catalysed by xanthine phosphoribosyltransferase: gpt.
- dGTP => dGMP. dGTP + H2O <=> dGMP + Diphosphate (R01855, EC 3.6.1.-). Catalysed by XTP/dITP diphosphohydrolase: rdgB (QEV83_11890).
- dGMP <=> Deoxyguanosine. dGMP + H2O <=> Deoxyguanosine + Orthophosphate (R01968, EC 3.1.3.5, 3.1.3.89). Catalysed by 5'-nucleotidase: QEV83_06225; 5'/3'-nucleotidase: surE; 5'-nucleotidase: QEV83_12820.
- dGMP <=> dGDP. ATP + dGMP <=> ADP + dGDP (R02090, EC 2.7.4.8). Catalysed by guanylate kinase: gmk.
- N6-Succino-2-amino-2'-deoxyadenylate => dZMP. N6-Succino-2-amino-2'-deoxyadenylate <=> dZMP + Fumarate (R12851, EC 4.3.2.2). Catalysed by adenylosuccinate lyase: purB.
- dZMP => dZDP. dZMP + ATP <=> dZDP + ADP (R12852, EC 2.7.4.8). Catalysed by guanylate kinase: gmk.
- dZDP => dZTP. dZDP + ATP <=> dZTP + ADP (R12853, EC 2.7.4.6). Catalysed by nucleoside-diphosphate kinase: ndk.
- dGTP => Deoxyguanosine. dGTP + H2O <=> Deoxyguanosine + Triphosphate (R01856, EC 3.1.5.1). Catalysed by dGTPase: QEV83_16615.
- GTP => GMP. GTP + H2O <=> GMP + Diphosphate (R00426, EC 3.6.1.9). Catalysed by nucleoside triphosphate diphosphatase: mazG.
- GTP => Guanosine 3'-diphosphate 5'-triphosphate. ATP + GTP <=> AMP + Guanosine 3'-diphosphate 5'-triphosphate (R00429, EC 2.7.6.5). Catalysed by GTP diphosphokinase / guanosine-3',5'-bis(diphosphate) 3'-diphosphatase: QEV83_11535.
- Guanosine 3'-diphosphate 5'-triphosphate <=> Guanosine 3',5'-bis(diphosphate). Guanosine 3'-diphosphate 5'-triphosphate + H2O <=> Guanosine 3',5'-bis(diphosphate) + Orthophosphate (R03409, EC 3.6.1.11, 3.6.1.40). Catalysed by exopolyphosphatase / guanosine-5'-triphosphate,3'-diphosphate pyrophosphatase: QEV83_14260, QEV83_16710.
- Guanosine 3',5'-bis(diphosphate) <=> GDP. Guanosine 3',5'-bis(diphosphate) + H2O <=> GDP + Diphosphate (R00336, EC 3.1.7.2). Catalysed by GTP diphosphokinase / guanosine-3',5'-bis(diphosphate) 3'-diphosphatase: QEV83_11535.
- GTP => 3',5'-Cyclic GMP. GTP <=> 3',5'-Cyclic GMP + Diphosphate (R00434, EC 4.6.1.1). Catalysed by adenylate cyclase: QEV83_00355, QEV83_04805, QEV83_09015, QEV83_11860.
- IDP <=> ITP. ATP + IDP <=> ADP + ITP (R00722, EC 2.7.4.6). Catalysed by nucleoside-diphosphate kinase: ndk.
- ITP => IMP. ITP + H2O <=> IMP + Diphosphate (R00720, EC 3.6.1.66). Catalysed by XTP/dITP diphosphohydrolase: rdgB; nucleoside triphosphate diphosphatase: mazG.
- alpha-D-Ribose 1-phosphate <=> D-Ribose 5-phosphate (R01057, EC 5.4.2.2). Catalysed by phosphoglucomutase: QEV83_07285; phosphomannomutase / phosphoglucomutase: QEV83_07545.
- XTP => Xanthosine 5'-phosphate. XTP + H2O <=> Xanthosine 5'-phosphate + Diphosphate (R02720, EC 3.6.1.66). Catalysed by XTP/dITP diphosphohydrolase: rdgB.
- dIDP <=> dITP. ATP + dIDP <=> ADP + dITP (R03530, EC 2.7.4.6). Catalysed by nucleoside-diphosphate kinase: ndk.
- dITP => 2'-Deoxyinosine 5'-phosphate. dITP + H2O <=> 2'-Deoxyinosine 5'-phosphate + Diphosphate (R03531, EC 3.6.1.66). Catalysed by XTP/dITP diphosphohydrolase: rdgB.
- 2',3'-Cyclic AMP => 3'-AMP. 2',3'-Cyclic AMP + H2O <=> 3'-AMP (R03537, EC 3.1.4.16). Catalysed by 2',3'-cyclic-nucleotide 2'-phosphodiesterase: QEV83_13395.
- 3'-AMP => Adenosine. 3'-AMP + H2O <=> Adenosine + Orthophosphate (R01562, EC 3.1.3.6). Catalysed by 5'/3'-nucleotidase: surE.
- 2',3'-Cyclic GMP => Guanosine 3'-phosphate. 2',3'-Cyclic GMP + H2O <=> Guanosine 3'-phosphate (R05135, EC 3.1.4.16). Catalysed by 2',3'-cyclic-nucleotide 2'-phosphodiesterase: QEV83_13395.
- Guanosine 3'-phosphate => Guanosine. Guanosine 3'-phosphate + H2O <=> Guanosine + Orthophosphate (R02148, EC 3.1.3.6). Catalysed by 5'/3'-nucleotidase: surE.
- Sulfate => Adenylyl sulfate. ATP + Sulfate <=> Diphosphate + Adenylyl sulfate (R00529, EC 2.7.7.4). Catalysed by bifunctional enzyme CysN/CysC: cysN (QEV83_03690); sulfate adenylyltransferase subunit 2: cysD (QEV83_03695).
- Adenylyl sulfate => 3'-Phosphoadenylyl sulfate. ATP + Adenylyl sulfate <=> ADP + 3'-Phosphoadenylyl sulfate (R00509, EC 2.7.1.25). Catalysed by bifunctional enzyme CysN/CysC: cysN.

[Modules complete in this genome]
- De novo purine biosynthesis, PRPP + glutamine => IMP (M00048)
- Adenine ribonucleotide biosynthesis, IMP => ADP,ATP (M00049)
- Guanine ribonucleotide biosynthesis, IMP => GDP,GTP (M00050)
- PRPP biosynthesis, ribose-5P => PRPP (M00005)
